Organism: Paralysiella testudinis. Proteins placed by automatic annotation (unreviewed entries).

Sub-pathway: GMP from XMP (L-Gln route)
Step 1 of 1: GMP synthase (glutamine-hydrolyzing) (EC 6.3.5.2). Genes: guaA (JQU52_11455, A0A892ZE67)
  XMP + L-glutamine + ATP + H2O = GMP + L-glutamate + AMP + diphosphate + 2 H(+) [RHEA:11680]

Pathway: GMP biosynthesis (purine metabolism) in Paralysiella testudinis.
